GDP-L-fucose biosynthesis via de novo pathway in Phenylobacterium deserti

Class: Nucleotide-sugar biosynthesis. Proteins placed by automatic annotation (unreviewed entries).

Sub-pathway: GDP-L-fucose from GDP-alpha-D-mannose
Step 2 of 2: GDP-L-fucose synthase (EC 1.1.1.271). Genes: fcl (DJ018_10565, A0A328AIG7)
  GDP-beta-L-fucose + NADP(+) = GDP-4-dehydro-alpha-D-rhamnose + NADPH + H(+) [RHEA:18885]
